Organism: Candidatus Accumulibacter regalis. Proteins placed by automatic annotation (unreviewed entries).

Sub-pathway: L-threonine from L-aspartate
Step 2 of 5: aspartate-semialdehyde dehydrogenase (EC 1.2.1.11). Genes: asd (AW11_02321, A0A011QFC2)
  L-aspartate 4-semialdehyde + phosphate + NADP(+) = 4-phospho-L-aspartate + NADPH + H(+) [RHEA:24284]
Step 4 of 5: homoserine kinase (EC 2.7.1.39). Genes: thrB (AW11_01985, A0A011QHT9)
  L-homoserine + ATP = O-phospho-L-homoserine + ADP + H(+) [RHEA:13985]

Not placed at a step:
Other members. Genes: hom (AW11_01685, A0A011QJF3)

Pathway: L-threonine biosynthesis (amino-acid biosynthesis) in Candidatus Accumulibacter regalis.
